# Seita.2G138200 targets (part 2 of 2)

Organism: Setaria italica
Source: PlantRegMap
Method: promoter scan with the factor's binding motif, no further support

Genes with the motif in their promoter, continued:
Seita.3G179900, Seita.9G127500, Seita.9G519600, Seita.1G379600, Seita.9G204600, Seita.2G225700, Seita.1G013600, Seita.8G250000, Seita.5G152700, Seita.5G112600, Seita.7G242400, Seita.2G069000, Seita.2G443400, Seita.6G191900, Seita.1G308700, Seita.9G452600, Seita.6G180600, Seita.6G187600, Seita.3G089600, Seita.5G021400, Seita.7G230800, Seita.4G159900, Seita.5G253100, Seita.5G384000, Seita.8G057200,
Seita.3G397600, Seita.4G158100, Seita.7G115200, Seita.2G024200, Seita.2G403600, Seita.6G252600, Seita.9G579000, Seita.4G095200, Seita.4G046600, Seita.1G132500, Seita.6G215800, Seita.7G088400, Seita.7G019300, Seita.4G063700, Seita.9G374000, Seita.1G281700, Seita.6G212800, Seita.9G084800, Seita.9G061800, Seita.2G005300, Seita.7G023000, Seita.5G204000, Seita.8G079200, Seita.2G256300, Seita.1G108400,
Seita.2G047500, Seita.2G441000, Seita.4G279000, Seita.1G222900, Seita.2G235300, Seita.2G053300, Seita.3G382400, Seita.8G243200, Seita.4G176500, Seita.2G139200, Seita.8G207200, Seita.9G004700, Seita.9G059500, Seita.2G053100, Seita.3G268800, Seita.3G218500, Seita.5G105500, Seita.7G261200, Seita.9G397800, Seita.7G310200, Seita.9G179700, Seita.3G308800, Seita.3G375300, Seita.2G182600, Seita.3G298800,
Seita.3G392200, Seita.6G079600, Seita.8G196500, Seita.2G190700, Seita.9G215000, Seita.2G076900, Seita.7G079600, Seita.5G349100, Seita.6G064200, Seita.3G364500, Seita.4G256000, Seita.1G130200, Seita.6G035500, Seita.3G360300, Seita.3G101200, Seita.3G362600, Seita.9G143800, Seita.9G175000, Seita.9G103300, Seita.5G097200, Seita.1G197500, Seita.3G006600, Seita.9G006100, Seita.1G090500, Seita.9G538600,
Seita.3G335500, Seita.5G422300, Seita.2G391800, Seita.2G312500, Seita.2G411500, Seita.5G155500, Seita.4G194700, Seita.3G024200, Seita.9G097200, Seita.3G091900, Seita.1G118900, Seita.9G223800, Seita.5G120100, Seita.9G196500, Seita.4G015800, Seita.9G124800, Seita.2G390700, Seita.3G307200, Seita.7G322300, Seita.6G237100, Seita.3G312600, Seita.9G228900, Seita.7G285200, Seita.1G117900, Seita.9G464700,
Seita.5G269700, Seita.1G091200, Seita.2G376000, Seita.9G468500, Seita.5G215500, Seita.2G424800, Seita.1G157900, Seita.9G505100, Seita.4G257100, Seita.9G173600, Seita.4G123500, Seita.1G320000, Seita.3G299500, Seita.1G329400, Seita.2G371100, Seita.9G231200, Seita.1G023900, Seita.6G200400, Seita.5G178200, Seita.6G090400, Seita.8G188100, Seita.4G143700, Seita.2G101800, Seita.6G142500, Seita.7G015700,
Seita.3G066600, Seita.2G412900, Seita.6G063200, Seita.6G091100, Seita.9G451900, Seita.5G081300, Seita.1G320900, Seita.8G194700, Seita.6G178400, Seita.2G086400, Seita.5G015200, Seita.3G361200, Seita.4G145500, Seita.2G122200, Seita.5G045500, Seita.5G064400, Seita.2G201900, Seita.7G202900, Seita.2G019100, Seita.1G120800, Seita.1G009300, Seita.1G051400, Seita.8G130000, Seita.7G010800, Seita.5G105100,
Seita.9G270000, Seita.1G059400, Seita.9G490800, Seita.6G146000, Seita.2G145100, Seita.6G019800, Seita.4G053200, Seita.6G057900, Seita.4G116100, Seita.5G458700, Seita.8G208900, Seita.2G152100, Seita.8G031500, Seita.5G223600, Seita.2G406600, Seita.3G321400, Seita.3G041000, Seita.9G520800, Seita.5G188900, Seita.8G148000, Seita.2G415300, Seita.6G132500, Seita.1G231100, Seita.2G079700, Seita.8G008800,
Seita.8G151700, Seita.1G002500, Seita.6G198300, Seita.6G155400, Seita.3G280800, Seita.4G074200, Seita.2G009900, Seita.1G101400, Seita.9G401700, Seita.2G196000, Seita.3G128300, Seita.5G318300, Seita.9G575500, Seita.1G155000, Seita.8G086100, Seita.1G239500, Seita.4G014600, Seita.1G109600, Seita.9G575200, Seita.9G188000, Seita.3G392300, Seita.1G357000, Seita.5G224300, Seita.8G210200, Seita.5G421900,
Seita.5G329400, Seita.2G053700, Seita.6G081800, Seita.1G031000, Seita.4G106800, Seita.3G027200, Seita.9G007400, Seita.7G253500, Seita.7G227600, Seita.9G332800, Seita.6G164500, Seita.9G550300, Seita.8G161700, Seita.8G148300, Seita.3G352100, Seita.9G332700, Seita.9G037900, Seita.1G153300, Seita.9G429500, Seita.9G471300, Seita.3G115600, Seita.3G271900, Seita.5G186300, Seita.9G129500, Seita.7G051100,
Seita.1G074200, Seita.6G041900, Seita.3G125700, Seita.3G369900, Seita.9G555900, Seita.9G433900, Seita.9G206100, Seita.9G322500, Seita.1G076900, Seita.4G219000, Seita.1G217800, Seita.7G225700, Seita.2G145500, Seita.7G320700, Seita.9G276200, Seita.3G056500, Seita.1G132200, Seita.1G163800, Seita.9G557900, Seita.3G194100, Seita.9G460300, Seita.8G051600, Seita.8G246300, Seita.1G347000, Seita.1G022600,
Seita.9G400100, Seita.5G166700, Seita.2G405800, Seita.3G378100, Seita.8G046000, Seita.9G393000, Seita.5G011700, Seita.6G213900, Seita.1G128700, Seita.2G037300, Seita.2G064500, Seita.1G302600, Seita.5G390000, Seita.9G165400, Seita.4G079700, Seita.4G262900, Seita.3G365500, Seita.1G351500, Seita.6G105200, Seita.3G277300, Seita.6G148500, Seita.2G309800, Seita.8G045800, Seita.3G193800, Seita.7G272500,
Seita.3G386000, Seita.9G317600, Seita.9G219300, Seita.5G144900, Seita.8G164400, Seita.5G276000, Seita.2G314200, Seita.4G158200, Seita.8G094600, Seita.9G029900, Seita.4G114300, Seita.1G236600, Seita.6G250900, Seita.9G125000, Seita.2G155900, Seita.4G054600, Seita.9G320300, Seita.8G083200, Seita.7G268500, Seita.4G068200, Seita.9G405500, Seita.8G121900, Seita.9G311300, Seita.2G190800, Seita.6G175500,
Seita.J011800, Seita.4G088300, Seita.3G016300, Seita.4G141200, Seita.7G124800, Seita.7G142700, Seita.6G189000, Seita.9G423400, Seita.5G195200, Seita.2G328000, Seita.2G385600, Seita.9G548200, Seita.1G090200, Seita.6G033300, Seita.8G029700, Seita.5G071900, Seita.9G548300, Seita.8G057100, Seita.9G196400, Seita.5G057800, Seita.7G327000, Seita.8G250300, Seita.5G169700, Seita.5G015300, Seita.3G063900,
Seita.2G351600, Seita.3G381100, Seita.3G264100, Seita.4G060000, Seita.8G040100, Seita.5G026600, Seita.8G155400, Seita.9G128200, Seita.8G090300, Seita.6G008500, Seita.2G112000, Seita.9G017900, Seita.1G086700, Seita.4G235600, Seita.1G092700, Seita.4G183700, Seita.6G239400, Seita.4G243000, Seita.4G045500, Seita.3G099800, Seita.4G234100, Seita.9G197200, Seita.1G279500, Seita.8G181400, Seita.5G195800,
Seita.2G301200, Seita.9G238500, Seita.9G564800, Seita.4G211600, Seita.5G108700, Seita.2G409000, Seita.9G178000, Seita.9G505400, Seita.2G054500, Seita.3G357900, Seita.5G291900, Seita.8G127300, Seita.8G072000, Seita.9G206300, Seita.4G191000, Seita.6G171400, Seita.9G400200, Seita.2G284900, Seita.6G194100, Seita.5G033300, Seita.9G426200, Seita.2G158200, Seita.3G304800, Seita.3G288100, Seita.8G000400,
Seita.5G018000, Seita.1G166700, Seita.5G416800, Seita.1G214400, Seita.3G210200, Seita.3G249400, Seita.5G020000, Seita.5G436000, Seita.6G206300, Seita.7G281300, Seita.2G016100, Seita.2G159900, Seita.7G299400, Seita.7G300900, Seita.8G120000, Seita.3G375700, Seita.3G103700, Seita.3G257400, Seita.9G135200, Seita.6G111000, Seita.3G065000, Seita.8G053100, Seita.4G047500, Seita.9G445500, Seita.9G130500,
Seita.9G524100, Seita.2G185600, Seita.9G364800, Seita.3G381400, Seita.7G319300, Seita.7G188100, Seita.2G330600, Seita.5G426300, Seita.1G157600, Seita.8G129100, Seita.1G168500, Seita.8G212900, Seita.5G172900, Seita.7G290900, Seita.3G232200, Seita.2G095200, Seita.9G030000, Seita.3G374200, Seita.5G014200, Seita.5G033600, Seita.8G175700, Seita.9G096200, Seita.9G273200, Seita.2G376200, Seita.4G143100,
Seita.5G256900, Seita.1G123800, Seita.3G248300, Seita.7G157300, Seita.2G363600, Seita.3G080500, Seita.8G027800, Seita.5G111000, Seita.8G130700, Seita.9G189500, Seita.4G111600, Seita.7G089600, Seita.2G321200, Seita.6G182000, Seita.3G033500, Seita.9G569700, Seita.7G210100, Seita.2G133800, Seita.9G333600, Seita.9G155100, Seita.5G142800, Seita.7G095200, Seita.9G022900, Seita.8G083300, Seita.3G237400,
Seita.8G198500, Seita.9G556500, Seita.9G227200, Seita.7G290600, Seita.5G366300, Seita.9G402400, Seita.1G143600, Seita.2G093400, Seita.3G128000, Seita.4G087800, Seita.4G208700, Seita.7G273100, Seita.1G080600, Seita.2G077000, Seita.4G168300, Seita.4G256900, Seita.2G038200, Seita.9G025800, Seita.3G256300, Seita.1G127100, Seita.1G160200, Seita.4G275200, Seita.2G207200, Seita.3G341700, Seita.1G137000,
Seita.1G095800, Seita.9G337400, Seita.7G054400, Seita.7G230100, Seita.9G351600, Seita.9G061600, Seita.9G284200, Seita.7G327300, Seita.3G248800, Seita.1G380400, Seita.2G121300, Seita.4G195800, Seita.9G445000, Seita.6G082600, Seita.1G327600, Seita.3G359800, Seita.3G195800, Seita.4G030100, Seita.3G365100, Seita.8G107900, Seita.1G133900, Seita.7G037900, Seita.6G255800, Seita.5G365200, Seita.5G319200,
Seita.5G413200, Seita.1G206300, Seita.6G027900, Seita.2G434400, Seita.9G281300, Seita.2G074200, Seita.9G560700, Seita.3G136300, Seita.5G005400, Seita.1G353600, Seita.9G291300, Seita.1G218700, Seita.6G116600, Seita.2G138100, Seita.2G063600, Seita.4G216100, Seita.7G053700, Seita.5G209400, Seita.3G072200, Seita.9G063400, Seita.4G078800, Seita.6G203000, Seita.1G259400, Seita.5G007200, Seita.5G274800,
Seita.3G190800, Seita.3G235800, Seita.7G259800, Seita.3G177100, Seita.9G090400, Seita.4G229400, Seita.6G201600, Seita.9G370400, Seita.8G052600, Seita.8G132100, Seita.7G008000, Seita.4G059300, Seita.1G289500, Seita.4G215600, Seita.7G305300, Seita.1G319900, Seita.2G098800, Seita.2G056000, Seita.7G039700, Seita.1G226900, Seita.3G345500, Seita.8G150700, Seita.7G027900, Seita.1G273900, Seita.2G279800,
Seita.6G146300, Seita.5G170800, Seita.1G165600, Seita.1G279600, Seita.6G133200, Seita.1G231300, Seita.9G314600, Seita.2G264700, Seita.3G352500, Seita.5G459500, Seita.4G226400, Seita.1G105000, Seita.2G275700, Seita.7G299100, Seita.9G321800, Seita.9G361600, Seita.7G313900, Seita.8G119400, Seita.1G221700, Seita.8G074000, Seita.3G376800, Seita.2G287000, Seita.9G568100, Seita.4G241100, Seita.6G251700,
Seita.2G035200, Seita.8G045000, Seita.6G026000, Seita.4G131800, Seita.2G421500, Seita.3G169700, Seita.9G400000, Seita.9G137300, Seita.4G211100, Seita.J028100, Seita.4G273400, Seita.3G393100, Seita.1G219500, Seita.9G529800, Seita.4G256200, Seita.2G316400, Seita.3G009400, Seita.2G389800, Seita.9G230400, Seita.1G221100, Seita.2G251400, Seita.1G151400, Seita.3G307500, Seita.6G085900, Seita.4G181800,
Seita.6G207600, Seita.9G031400, Seita.6G084500, Seita.5G458300, Seita.5G093400, Seita.9G287000, Seita.3G307600, Seita.1G153400, Seita.5G212700, Seita.2G362200, Seita.7G200600, Seita.4G106100, Seita.2G207500, Seita.6G057100, Seita.3G151000, Seita.5G295000, Seita.3G202300, Seita.7G104400, Seita.7G129200, Seita.2G329400, Seita.5G461700, Seita.9G408100, Seita.9G379500, Seita.4G136500, Seita.6G010200,
Seita.7G277600, Seita.1G002100, Seita.1G369200, Seita.4G094600, Seita.2G027500, Seita.3G278800, Seita.8G228900, Seita.5G028200, Seita.7G285000, Seita.6G230200, Seita.8G066700, Seita.5G202000, Seita.4G058100, Seita.9G105000, Seita.3G372900, Seita.4G142900, Seita.9G049500, Seita.9G153200, Seita.2G357900, Seita.3G097200, Seita.6G060100, Seita.9G146400, Seita.2G341000, Seita.1G343500, Seita.6G104500,
Seita.2G118400, Seita.3G280600, Seita.3G344000, Seita.4G099900, Seita.8G141300, Seita.7G285300, Seita.9G124500, Seita.2G404900, Seita.7G123700, Seita.2G086700, Seita.2G316600, Seita.3G044300, Seita.8G174500, Seita.3G023700, Seita.8G039900, Seita.9G100700, Seita.5G063700, Seita.7G197900, Seita.4G102000, Seita.1G282400, Seita.9G219400, Seita.6G139800, Seita.3G110300, Seita.2G183400, Seita.3G327300,
Seita.7G226400, Seita.9G445600, Seita.6G204800, Seita.4G092600, Seita.2G174400, Seita.3G250000, Seita.1G081900, Seita.1G090100, Seita.4G101500, Seita.8G055400, Seita.9G144200, Seita.8G010800, Seita.J012100, Seita.5G278300, Seita.9G245900, Seita.7G203500, Seita.2G232000, Seita.9G454100, Seita.6G195800, Seita.2G245600, Seita.9G340200, Seita.7G109700, Seita.3G405100, Seita.5G071800, Seita.8G131300,
Seita.5G248900, Seita.3G366500, Seita.3G244000, Seita.2G339700, Seita.7G114700, Seita.7G050500, Seita.1G110100, Seita.9G495900, Seita.2G380900, Seita.1G130800, Seita.1G370500, Seita.9G042700, Seita.2G018700, Seita.6G184300, Seita.3G161600, Seita.1G047500, Seita.2G324500, Seita.5G227200, Seita.7G245100, Seita.5G317700, Seita.9G218100, Seita.3G042000, Seita.1G097500, Seita.4G057700, Seita.4G272400,
Seita.2G326600, Seita.1G257700, Seita.2G141000, Seita.7G188200, Seita.9G380300, Seita.8G167500, Seita.5G323300, Seita.2G332200, Seita.9G289400, Seita.2G028600, Seita.9G401200, Seita.9G093800, Seita.2G124400, Seita.2G078400, Seita.2G102500, Seita.1G118100, Seita.9G255500, Seita.3G119900, Seita.5G306800, Seita.2G337500, Seita.3G035700, Seita.1G320200, Seita.1G082100, Seita.2G206500, Seita.7G180000,
Seita.5G217500, Seita.4G004100, Seita.7G253300, Seita.9G478900, Seita.7G302900, Seita.4G132800, Seita.4G027800, Seita.2G220100, Seita.5G329300, Seita.5G383700, Seita.2G295800, Seita.4G190000, Seita.1G088000, Seita.3G072400, Seita.9G487300, Seita.9G555100, Seita.5G458800, Seita.5G187100, Seita.4G049900, Seita.8G054500, Seita.8G174800, Seita.3G009200, Seita.3G363200, Seita.4G011800, Seita.1G064500,
Seita.8G056400, Seita.4G053100, Seita.8G086200, Seita.1G027900, Seita.1G309400, Seita.2G092100, Seita.2G017600, Seita.9G431000, Seita.2G012400, Seita.7G315400, Seita.3G394700, Seita.3G330400, Seita.8G169200, Seita.9G423500, Seita.6G113900, Seita.8G214300, Seita.9G093200, Seita.9G438600, Seita.7G039900, Seita.7G320600, Seita.3G231200, Seita.6G072500, Seita.7G112500, Seita.5G025000, Seita.3G200100,
Seita.1G337100, Seita.3G081500, Seita.4G215900, Seita.2G181300, Seita.9G353000, Seita.4G227500, Seita.1G183700, Seita.3G187200, Seita.7G021700, Seita.8G058500, Seita.9G279700, Seita.7G239500, Seita.2G306700, Seita.5G328700, Seita.3G334100, Seita.7G104200, Seita.8G183000, Seita.5G044700, Seita.7G112400, Seita.5G317200, Seita.7G057800, Seita.6G179100, Seita.2G155100, Seita.1G379900, Seita.2G081700,
Seita.2G191100, Seita.2G111400, Seita.3G151900, Seita.8G239800, Seita.9G547200, Seita.3G330900, Seita.9G479300, Seita.1G237400, Seita.9G213100, Seita.9G315300, Seita.1G377300, Seita.6G059900, Seita.3G185100, Seita.4G148400, Seita.6G044700, Seita.4G104500, Seita.2G098700, Seita.9G229400, Seita.4G209700, Seita.8G163100, Seita.3G401900, Seita.2G345000, Seita.6G178800, Seita.3G251700, Seita.2G007700,
Seita.6G148400, Seita.9G414900, Seita.5G428600, Seita.9G018000, Seita.9G513400, Seita.1G369500, Seita.1G361000, Seita.9G047200, Seita.5G219600, Seita.7G190000, Seita.7G317900, Seita.8G055700, Seita.9G439000, Seita.5G416100, Seita.3G133000, Seita.2G023500, Seita.3G233200, Seita.1G075800, Seita.5G323900, Seita.3G140300, Seita.8G186900, Seita.5G255100, Seita.2G397800, Seita.1G277400, Seita.2G428200,
Seita.7G003200, Seita.1G240700, Seita.2G078800, Seita.8G237900, Seita.2G111000, Seita.7G293800, Seita.4G173400, Seita.8G100800, Seita.2G392000, Seita.3G378200, Seita.3G338500, Seita.9G174800, Seita.9G334900, Seita.7G086600, Seita.6G100400, Seita.6G150200, Seita.9G401100, Seita.3G014600, Seita.5G257900, Seita.4G148000, Seita.2G172600, Seita.2G266800, Seita.5G470200, Seita.1G030400, Seita.9G060000,
Seita.9G495700, Seita.3G081900, Seita.8G224400, Seita.8G024500, Seita.5G071400, Seita.9G414800, Seita.9G149700, Seita.1G280700, Seita.1G361300, Seita.7G104300, Seita.2G110200, Seita.1G049100, Seita.7G150100, Seita.2G143600, Seita.6G106800, Seita.3G390100, Seita.3G334200, Seita.2G170200, Seita.4G171600, Seita.9G002300, Seita.1G267200, Seita.7G129300, Seita.9G042600, Seita.8G114600, Seita.9G313900,
Seita.2G316500, Seita.2G060600, Seita.2G100600, Seita.3G088100, Seita.2G400100, Seita.9G127400, Seita.9G410900, Seita.1G178400, Seita.2G218500, Seita.1G165700, Seita.2G201500, Seita.4G113100, Seita.4G261300, Seita.1G023700, Seita.1G057900, Seita.3G023400, Seita.9G185400, Seita.7G031600, Seita.4G267300, Seita.1G292800, Seita.6G255600, Seita.3G228500, Seita.5G294500, Seita.7G310400, Seita.6G047200,
Seita.8G062300, Seita.4G241200, Seita.8G252800, Seita.6G006300, Seita.3G145300, Seita.7G088800, Seita.9G526500, Seita.6G185400, Seita.2G383400, Seita.1G286000, Seita.9G349900, Seita.6G032300, Seita.9G231300, Seita.6G009700, Seita.2G347600, Seita.4G064100, Seita.3G152000, Seita.9G198800, Seita.9G431700, Seita.4G282300, Seita.9G397400, Seita.2G104500, Seita.3G082200, Seita.3G032400, Seita.7G006700,
Seita.4G259500, Seita.3G394800, Seita.9G008500, Seita.6G202900, Seita.8G223600, Seita.2G381500, Seita.7G249200, Seita.5G173200, Seita.1G010200, Seita.3G153800, Seita.9G133000, Seita.8G065700, Seita.9G203800, Seita.6G045600, Seita.9G195700, Seita.1G003500, Seita.4G115100, Seita.4G144800, Seita.6G174500, Seita.1G282300, Seita.6G021300, Seita.3G088600, Seita.4G027700, Seita.2G407100, Seita.2G217700,
Seita.8G202200, Seita.3G312400, Seita.5G447500, Seita.5G314200, Seita.1G245800, Seita.9G159600, Seita.5G324300, Seita.1G320400, Seita.1G376700, Seita.1G141400, Seita.6G228100, Seita.7G121800, Seita.4G200100, Seita.9G398300, Seita.3G072100, Seita.3G207500, Seita.4G076600, Seita.1G352200, Seita.5G132900, Seita.8G161500, Seita.8G250800, Seita.4G172000, Seita.5G349700, Seita.9G085500, Seita.2G143200,
Seita.5G146400, Seita.9G437900, Seita.1G311300, Seita.8G106000, Seita.2G066800, Seita.2G357200, Seita.1G187900, Seita.7G160600, Seita.3G324300, Seita.7G114400, Seita.9G159000, Seita.1G377400, Seita.8G227600, Seita.7G003700, Seita.5G256400, Seita.2G054800, Seita.6G009900, Seita.8G245300, Seita.9G120100, Seita.4G191400, Seita.9G554000, Seita.3G145200, Seita.4G033600, Seita.5G350900, Seita.9G384600,
Seita.4G037700, Seita.2G390000, Seita.9G357300, Seita.6G127700, Seita.7G305400, Seita.9G347600, Seita.8G173100, Seita.5G250200, Seita.4G287300, Seita.6G070200, Seita.2G364900, Seita.7G071000, Seita.1G114400, Seita.2G074000, Seita.9G017400, Seita.5G231900, Seita.5G090000, Seita.1G161300, Seita.8G128300, Seita.3G291200, Seita.8G223100, Seita.9G216000, Seita.7G058700, Seita.8G163800, Seita.2G345600,
Seita.4G239600, Seita.1G134500, Seita.9G524300, Seita.6G214900, Seita.2G393700, Seita.7G058000, Seita.9G220300, Seita.1G140100, Seita.5G439800, Seita.2G266200, Seita.2G327900, Seita.2G173400, Seita.8G082800, Seita.9G000400, Seita.8G252600, Seita.2G221900, Seita.5G214500, Seita.1G040400, Seita.2G198300, Seita.3G167600, Seita.2G121000, Seita.7G103700, Seita.8G071200, Seita.4G075400, Seita.2G352900,
Seita.7G302800, Seita.5G157100, Seita.1G031100, Seita.1G377700, Seita.3G265000, Seita.8G175400, Seita.5G241900, Seita.2G121100, Seita.9G447200, Seita.9G317300, Seita.7G078700, Seita.5G117000, Seita.5G034600, Seita.1G050200, Seita.5G064200, Seita.2G278200, Seita.3G028700, Seita.1G091500, Seita.1G166200, Seita.5G298700, Seita.9G136000, Seita.1G087800, Seita.9G043000, Seita.5G425600, Seita.7G290800,
Seita.1G091000, Seita.1G214600, Seita.9G344400, Seita.3G377300, Seita.8G166600, Seita.3G080100, Seita.2G371300, Seita.3G303800, Seita.5G108600, Seita.2G285800, Seita.8G125700, Seita.1G321300, Seita.8G023200, Seita.5G212600, Seita.2G149800, Seita.9G110200, Seita.4G262400, Seita.7G245300, Seita.7G158200, Seita.3G340500, Seita.6G225300, Seita.8G197500, Seita.2G327600, Seita.2G415600, Seita.6G077700,
Seita.7G243600, Seita.2G089000, Seita.2G409100, Seita.9G045500, Seita.2G247100, Seita.5G276800, Seita.5G012500, Seita.1G244400, Seita.5G294300, Seita.7G280400, Seita.9G154100, Seita.1G148400, Seita.7G058100, Seita.3G198700, Seita.3G354600, Seita.3G071700, Seita.7G091100, Seita.3G277700, Seita.3G251300, Seita.2G205000, Seita.2G066000, Seita.9G199200, Seita.2G247000, Seita.7G045800, Seita.5G248200,
Seita.7G108200, Seita.7G195500, Seita.4G260600, Seita.6G198500, Seita.7G128200, Seita.5G302300, Seita.3G039600, Seita.3G271200, Seita.5G082600, Seita.4G205000, Seita.5G259000, Seita.2G054000, Seita.2G255600, Seita.9G195300, Seita.1G042100, Seita.2G437200, Seita.4G233400, Seita.3G056200, Seita.4G276900, Seita.9G393500, Seita.9G327800, Seita.6G223200, Seita.8G232700, Seita.5G409600, Seita.7G093200,
Seita.2G111700, Seita.2G042400, Seita.7G064100, Seita.7G259600, Seita.1G251200, Seita.5G050600, Seita.1G020700, Seita.7G106500, Seita.3G163800, Seita.5G044500, Seita.3G347000, Seita.4G046900, Seita.7G161500, Seita.1G355500, Seita.2G180400, Seita.4G015500, Seita.7G086300, Seita.9G033300, Seita.9G061400, Seita.2G130700, Seita.5G025500
